754.3 (emmamglass/PATHGENN): Nitrogen metabolism
Organism: Pasteurella dagmatis
4 reactions and 13 genes.
The model file names no subsystems; reactions are grouped by the subsystem or pathway that their identifiers have in BiGG, VMH, KEGG or MetaCyc, so a group may be only a fragment of its pathway.
Gene identifiers with a prefix, such as cbra:A6J81_15195, appear to be sequence matches in KEGG and can belong to other species.

1. ammonia:ferricytochrome-c oxidoreductase (rxn03978_c), EC 1.7.2.2
   2 H2O + NH3 + 6 Cytochrome c3+ <=> Nitrite + 6 Cytochrome c2+ + 7 H+  (cytosol)
   Genes: pdag:4362423_01343 or cbra:A6J81_15195 or daf:Desaf_1049 or prag:EKN56_20175 or cvo:CVOL_0997 or pdag:4362423_01339 or sed:SeD_A4675 or dds:Ddes_0082

2. ATP:carbamate phosphotransferase (rxn01016_c), EC 2.7.2.2
   Carbamate + ATP <=> ADP + Carbamoylphosphate  (cytosol)
   Genes: pdag:4362423_01829 or pdag:4362423_00475 or pdag:4362423_01826 or haxi:HAALTHF_04080n

3. Hydroxylamine Reductase (Nadh) (rxn27936_c), EC 1.7.1.10, 1.7.99.1
   Hydroxylamine + NADH + 2 H+ => H2O + NAD + NH3  (cytosol)
   Genes: mvs:MVIS_2725

4. Nitrite Reductase (Nad(P)H) (rxn00569_c), EC 1.7.1.4
   2 H2O + 3 NADP + NH3 => 3 NADPH + 4 H+ + Nitrite  (cytosol)